Pathway: Nicotinate and nicotinamide metabolism - Fictibacillus arsenicus
KEGG pathway far00760
Organism: Fictibacillus arsenicus (Prokaryotes > Bacteria > Bacilli > Fictibacillus)
Derived from the reference map by orthology, which does not show that the pathway is active here.
Class: Metabolism > Metabolism of cofactors and vitamins

NAD biosynthesis, aspartate => quinolinate => NAD (module M00115, complete in this genome)
1. L-Aspartate => Iminoaspartate. L-Aspartate + Oxygen <=> Iminoaspartate + Hydrogen peroxide (R00481, EC 1.4.3.16). Catalysed by L-aspartate oxidase: ABE41_013715. Alternatively: L-Aspartate + NAD+ <=> Iminoaspartate + NADH + H+ (R07410, EC 1.4.1.21). Catalysed by aspartate dehydrogenase: ABE41_017590. Alternatively: L-Aspartate + NADP+ <=> Iminoaspartate + NADPH + H+ (R07407, EC 1.4.1.21). Catalysed by aspartate dehydrogenase: ABE41_017590.
2. Iminoaspartate => Quinolinate. Quinolinate + 2 H2O + Orthophosphate <=> Iminoaspartate + Glycerone phosphate (R04292, EC 2.5.1.72). Catalysed by quinolinate synthase: ABE41_013705.
3. Quinolinate => Nicotinate D-ribonucleotide. Nicotinate D-ribonucleotide + Diphosphate + CO2 <=> Quinolinate + 5-Phospho-alpha-D-ribose 1-diphosphate (R03348, EC 2.4.2.19). Catalysed by nicotinate-nucleotide pyrophosphorylase (carboxylating): ABE41_013710.
4. Nicotinate D-ribonucleotide <=> Deamino-NAD+. ATP + Nicotinate D-ribonucleotide <=> Diphosphate + Deamino-NAD+ (R03005, EC 2.7.7.18). Catalysed by nicotinate-nucleotide adenylyltransferase: ABE41_013320.
5. Deamino-NAD+ => NAD+. ATP + Deamino-NAD+ + Ammonia <=> AMP + Diphosphate + NAD+ (R00189, EC 6.3.1.5). Catalysed by NAD+ synthase: ABE41_010875.

Further reactions
  Succinate semialdehyde => Succinate. Succinate semialdehyde + NAD+ + H2O <=> Succinate + NADH + H+ (R00713, EC 1.2.1.16). Catalysed by succinate-semialdehyde dehydrogenase / glutarate-semialdehyde dehydrogenase: gabD (ABE41_008245), gabD (ABE41_017950).
  Succinate semialdehyde => Succinate. Succinate semialdehyde + NADP+ + H2O <=> Succinate + NADPH + H+ (R00714, EC 1.2.1.16, 1.2.1.79). Catalysed by succinate-semialdehyde dehydrogenase / glutarate-semialdehyde dehydrogenase: gabD.
  Nicotinate D-ribonucleotide <=> Nicotinate. Nicotinate D-ribonucleotide + Diphosphate + ADP + Orthophosphate <=> Nicotinate + 5-Phospho-alpha-D-ribose 1-diphosphate + ATP + H2O + H+ (R01724, EC 6.3.4.21). Catalysed by nicotinate phosphoribosyltransferase: ABE41_002935, ABE41_014605.
  Nicotinate D-ribonucleotide => Nicotinate D-ribonucleoside. Nicotinate D-ribonucleotide + H2O <=> Nicotinate D-ribonucleoside + Orthophosphate (R03346, EC 3.1.3.5). Catalysed by 5'-nucleotidase: ABE41_017395.
  Nicotinate D-ribonucleoside <=> Nicotinate. Nicotinate D-ribonucleoside + Orthophosphate <=> Nicotinate + alpha-D-Ribose 1-phosphate + H+ (R02295, EC 2.4.2.1). Catalysed by purine-nucleoside phosphorylase: ABE41_012195; purine-nucleoside phosphorylase: ABE41_018030.
  Nicotinamide D-ribonucleotide <=> NAD+. ATP + Nicotinamide D-ribonucleotide <=> Diphosphate + NAD+ (R00137, EC 2.7.7.18). Catalysed by nicotinate-nucleotide adenylyltransferase: ABE41_013320.
  NAD+ => NADP+. ATP + NAD+ <=> ADP + NADP+ (R00104, EC 2.7.1.23). Catalysed by NAD+ kinase: ABE41_008610, ABE41_014465.
  Nicotinamide D-ribonucleotide => Nicotinamide-beta-riboside. Nicotinamide D-ribonucleotide + H2O <=> Nicotinamide-beta-riboside + Orthophosphate (R02323, EC 3.1.3.5). Catalysed by 5'-nucleotidase: ABE41_017395.
  Nicotinamide-beta-riboside <=> Nicotinamide. Nicotinamide-beta-riboside + Orthophosphate <=> Nicotinamide + alpha-D-Ribose 1-phosphate (R02294, EC 2.4.2.1). Catalysed by purine-nucleoside phosphorylase: ABE41_012195; purine-nucleoside phosphorylase: ABE41_018030.

Modules complete in this genome
  NAD biosynthesis, aspartate => quinolinate => NAD (M00115)
